Pathway: Lysine degradation - Penicillium digitatum
KEGG pathway pdp00310
Organism: Penicillium digitatum (Eukaryotes > Fungi > Ascomycetes > Eurotiomycetes)
Genes are placed on KEGG's reference pathway by orthology. The organism may not use every step.
Class: Metabolism > Amino acid metabolism

Reactions
- 5-Oxopentanoate <=> Glutarate. 5-Oxopentanoate + NAD+ + H2O <=> Glutarate + NADH + H+ (R02401, EC 1.2.1.20). Catalysed by succinate-semialdehyde dehydrogenase / glutarate-semialdehyde dehydrogenase: PDIP_87990.
- Glutaryl-CoA => Crotonoyl-CoA. Glutaryl-CoA + Electron-transferring flavoprotein <=> Crotonoyl-CoA + Reduced electron-transferring flavoprotein + CO2 (R02488, EC 1.3.8.6). Catalysed by glutaryl-CoA dehydrogenase: PDIP_00950.
- Crotonoyl-CoA => (S)-3-Hydroxybutanoyl-CoA. (S)-3-Hydroxybutanoyl-CoA <=> Crotonoyl-CoA + H2O (R03026, EC 4.2.1.17). Catalysed by enoyl-CoA hydratase: PDIP_63720.
- Acetoacetyl-CoA => Acetyl-CoA. 2 Acetyl-CoA <=> CoA + Acetoacetyl-CoA (R00238, EC 2.3.1.9). Catalysed by acetyl-CoA C-acetyltransferase: PDIP_20390, PDIP_46480, PDIP_88970.
- [Dihydrolipoyllysine-residue succinyltransferase] S-glutaryldihydrolipoyllysine => Glutaryl-CoA. Glutaryl-CoA + Enzyme N6-(dihydrolipoyl)lysine <=> CoA + [Dihydrolipoyllysine-residue succinyltransferase] S-glutaryldihydrolipoyllysine (R02571, EC 2.3.1.61). Catalysed by 2-oxoglutarate dehydrogenase E2 component (dihydrolipoamide succinyltransferase): PDIP_01580.
- Enzyme N6-(dihydrolipoyl)lysine => Enzyme N6-(lipoyl)lysine. Enzyme N6-(dihydrolipoyl)lysine + NAD+ <=> Enzyme N6-(lipoyl)lysine + NADH + H+ (R07618, EC 1.8.1.4). Catalysed by dihydrolipoyl dehydrogenase: PDIP_08010.
- L-Lysine => N6-(L-1,3-Dicarboxypropyl)-L-lysine. N6-(L-1,3-Dicarboxypropyl)-L-lysine + NAD+ + H2O <=> L-Lysine + 2-Oxoglutarate + NADH + H+ (R00715, EC 1.5.1.7). Catalysed by saccharopine dehydrogenase (NAD+, L-lysine forming): PDIP_74380.
- N6-(L-1,3-Dicarboxypropyl)-L-lysine <=> L-2-Aminoadipate 6-semialdehyde. N6-(L-1,3-Dicarboxypropyl)-L-lysine + NADP+ + H2O <=> L-Glutamate + L-2-Aminoadipate 6-semialdehyde + NADPH + H+ (R02315, EC 1.5.1.10). Catalysed by saccharopine dehydrogenase (NADP+, L-glutamate forming): PDIP_34140.
- L-Pipecolate => (S)-2,3,4,5-Tetrahydropyridine-2-carboxylate. L-Pipecolate + Oxygen <=> (S)-2,3,4,5-Tetrahydropyridine-2-carboxylate + Hydrogen peroxide (R02204, EC 1.5.3.7). Catalysed by sarcosine oxidase / L-pipecolate oxidase: PDIP_28740, PDIP_46930, PDIP_70150.
- Protein lysine => Protein N6-methyl-L-lysine. Protein lysine + S-Adenosyl-L-methionine <=> Protein N6-methyl-L-lysine + S-Adenosyl-L-homocysteine (R03875, EC 2.1.1.354, 2.1.1.355, 2.1.1.359, 2.1.1.360). Catalysed by [histone H3]-lysine4 N-trimethyltransferase ASH1L: PDIP_00750; [histone H3]-lysine9 N-trimethyltransferase SUV39H: PDIP_30370; [histone H3]-lysine4 N-trimethyltransferase SETD1: PDIP_68080; [histone H3]-lysine79 N-trimethyltransferase: PDIP_59550; [histone H3]-lysine36 N-trimethyltransferase: PDIP_22700.
- Protein N6-methyl-L-lysine => Protein N6,N6-dimethyl-L-lysine. S-Adenosyl-L-methionine + Protein N6-methyl-L-lysine <=> S-Adenosyl-L-homocysteine + Protein N6,N6-dimethyl-L-lysine (R04866, EC 2.1.1.354, 2.1.1.355, 2.1.1.359, 2.1.1.360, 2.1.1.362). Catalysed by [histone H3]-lysine4 N-trimethyltransferase ASH1L: PDIP_00750; [histone H3]-lysine9 N-trimethyltransferase SUV39H: PDIP_30370; [histone H3]-lysine4 N-trimethyltransferase SETD1: PDIP_68080; [histone H3]-lysine79 N-trimethyltransferase: PDIP_59550; [histone H4]-N-methyl-L-lysine20 N-methyltransferase: PDIP_84710; [histone H3]-lysine36 N-trimethyltransferase: PDIP_22700.
- Protein N6,N6-dimethyl-L-lysine => Protein N6,N6,N6-trimethyl-L-lysine. S-Adenosyl-L-methionine + Protein N6,N6-dimethyl-L-lysine <=> S-Adenosyl-L-homocysteine + Protein N6,N6,N6-trimethyl-L-lysine (R04867, EC 2.1.1.354, 2.1.1.355, 2.1.1.359, 2.1.1.360). Catalysed by [histone H3]-lysine4 N-trimethyltransferase ASH1L: PDIP_00750; [histone H3]-lysine9 N-trimethyltransferase SUV39H: PDIP_30370; [histone H3]-lysine4 N-trimethyltransferase SETD1: PDIP_68080; [histone H3]-lysine79 N-trimethyltransferase: PDIP_59550; [histone H3]-lysine36 N-trimethyltransferase: PDIP_22700.
- N6,N6,N6-Trimethyl-L-lysine => (3S)-3-Hydroxy-N6,N6,N6-trimethyl-L-lysine. N6,N6,N6-Trimethyl-L-lysine + 2-Oxoglutarate + Oxygen <=> (3S)-3-Hydroxy-N6,N6,N6-trimethyl-L-lysine + Succinate + CO2 (R03451, EC 1.14.11.8). Catalysed by trimethyllysine dioxygenase: PDIP_69230.
- 4-Trimethylammoniobutanal => 4-Trimethylammoniobutanoate. 4-Trimethylammoniobutanal + NAD+ + H2O <=> 4-Trimethylammoniobutanoate + NADH + H+ (R03283, EC 1.2.1.3). Catalysed by aldehyde dehydrogenase (NAD+): PDIP_11200, PDIP_13880, PDIP_65170, PDIP_73110, PDIP_73240, PDIP_74740, PDIP_83080.
